Pathway: Monobactam biosynthesis - Flavobacterium cupriresistens
KEGG pathway fcg00261
Organism: Flavobacterium cupriresistens (Prokaryotes > Bacteria > Bacteroidota > Flavobacterium)
Derived from the reference map by orthology, which does not show that the pathway is active here.
Class: Metabolism > Biosynthesis of other secondary metabolites

Reactions
L-Aspartate => 4-Phospho-L-aspartate. ATP + L-Aspartate <=> ADP + 4-Phospho-L-aspartate (R00480, EC 2.7.2.4). Catalysed by aspartate kinase: LNP23_02785; bifunctional aspartokinase / homoserine dehydrogenase 1: LNP23_07300, thrA (LNP23_07315), thrA (LNP23_13435).
Sulfate => Adenylyl sulfate. ATP + Sulfate <=> Diphosphate + Adenylyl sulfate (R00529, EC 2.7.7.4). Catalysed by sulfate adenylyltransferase subunit 1: LNP23_07375; sulfate adenylyltransferase subunit 2: LNP23_07370.
Pyruvate + L-Aspartate 4-semialdehyde => (2S,4S)-4-Hydroxy-2,3,4,5-tetrahydrodipicolinate. L-Aspartate 4-semialdehyde + Pyruvate <=> (2S,4S)-4-Hydroxy-2,3,4,5-tetrahydrodipicolinate + H2O (R10147, EC 4.3.3.7). Catalysed by 4-hydroxy-tetrahydrodipicolinate synthase: LNP23_13605, dapA (LNP23_14255).
(2S,4S)-4-Hydroxy-2,3,4,5-tetrahydrodipicolinate => 2,3,4,5-Tetrahydrodipicolinate. 2,3,4,5-Tetrahydrodipicolinate + NAD+ + H2O <=> (2S,4S)-4-Hydroxy-2,3,4,5-tetrahydrodipicolinate + NADH + H+ (R04198, EC 1.17.1.8). Catalysed by 4-hydroxy-tetrahydrodipicolinate reductase: dapB (LNP23_00985), LNP23_15875.
(2S,4S)-4-Hydroxy-2,3,4,5-tetrahydrodipicolinate => 2,3,4,5-Tetrahydrodipicolinate. 2,3,4,5-Tetrahydrodipicolinate + NADP+ + H2O <=> (2S,4S)-4-Hydroxy-2,3,4,5-tetrahydrodipicolinate + NADPH + H+ (R04199, EC 1.17.1.8). Catalysed by 4-hydroxy-tetrahydrodipicolinate reductase: dapB, LNP23_15875.

Other genes on the map
LNP23_06415: aspartate-semialdehyde dehydrogenase [K00133; EC 1.2.1.11]
